Lipoprotein biosynthesis (signal peptide cleavage) in Eubacterium pyruvativorans

Class: Protein modification. Proteins placed by automatic annotation (unreviewed entries).

Other members. Genes: lspA (SAMN05216508_10469, A0A1I7G0F0)
